Type III secretion system in Subtercola endophyticus AK-R2A1-2

Genome GCF_021044565.1 (Actinomycetota); 1 of 37 orthologous groups present.

- YopM, Type III secretion system effector YopM, contains leucine-rich repeats (COG4886): LQ955_RS03940 (WP_231026920.1, 756 aa), LQ955_RS06290 (WP_231027328.1, 247 aa)
Not found in this genome: FlgN (COG3418), MltE (COG0741), LcrH (COG6021), LcrQ (COG6030), SctA (COG6009), SctB (COG6010), SctD (COG6011), SctE (COG5613), SctF (COG6012), SctG (COG3126), SctI (COG6013), SctJ (COG4669), SctK (COG6014), SctL (COG1317), SctN (COG1157), SctO (COG6015), SctP (COG6016), SctQ (COG1886), SctR (COG4790), SctS (COG4794), SctT (COG4791), SctU (COG4792), SctV (COG4789), SctW (COG6017), SycN (COG6023), TyeA (COG6024), YlqH (COG2257), YopE (COG6025), YopH (COG5599), YopP (COG6026), YopR (COG6028), YopT (COG6029), YscB (COG6020), YscE (COG6019), YscG (COG6018), YscX (COG6022)
